alpha-Linolenic acid metabolism - Malania oleifera
KEGG pathway mof00592
Organism: Malania oleifera (Eukaryotes > Plants > Eudicots > Ximeniaceae)
Genes are placed on KEGG's reference pathway by orthology. The organism may not use every step.
Class: Metabolism > Lipid metabolism

## Jasmonic acid biosynthesis (module M00113, complete in this genome)
1) (9Z,12Z,15Z)-Octadecatrienoic acid => 13(S)-HPOT. (9Z,12Z,15Z)-Octadecatrienoic acid + Oxygen <=> 13(S)-HPOT (R07869, EC 1.13.11.12). Catalysed by lipoxygenase: 131144715, 131147910, 131155564, 131164964.
2) 13(S)-HPOT => (9Z,15Z)-(13S)-12,13-Epoxyoctadeca-9,11,15-trienoic acid. 13(S)-HPOT <=> (9Z,15Z)-(13S)-12,13-Epoxyoctadeca-9,11,15-trienoic acid + H2O (R07863, EC 4.2.1.92). Catalysed by hydroperoxide dehydratase: 131162908.
3) (9Z,15Z)-(13S)-12,13-Epoxyoctadeca-9,11,15-trienoic acid <=> (9S,13S,15Z)-12-Oxophyto-10,15-dienoate (R03402, EC 5.3.99.6). Catalysed by allene oxide cyclase: 131166343.
4) (9S,13S,15Z)-12-Oxophyto-10,15-dienoate => (9S,13S,15Z)-12-Oxo-10,11-dihydrophyto-15-enoate. (9S,13S,15Z)-12-Oxo-10,11-dihydrophyto-15-enoate + NADP+ <=> (9S,13S,15Z)-12-Oxophyto-10,15-dienoate + NADPH + H+ (R03401, EC 1.3.1.42). Catalysed by 12-oxophytodienoic acid reductase: 131145678, 131146569, 131146570, 131146571, 131146573, 131157288, 131162216, 131163449, 131164201.
5) (9S,13S,15Z)-12-Oxo-10,11-dihydrophyto-15-enoate => OPC8-CoA. ATP + (9S,13S,15Z)-12-Oxo-10,11-dihydrophyto-15-enoate + CoA <=> AMP + Diphosphate + OPC8-CoA (R07887, EC 6.2.1.-). Catalysed by OPC-8:0 CoA ligase 1: 131162173.
6) OPC8-CoA => trans-2-Enoyl-OPC8-CoA. OPC8-CoA + FAD <=> trans-2-Enoyl-OPC8-CoA + FADH2 (R07888, EC 1.3.3.6). Catalysed by acyl-CoA oxidase: 131148471, 131159470, 131163762, 131168028, 131168218.
7) trans-2-Enoyl-OPC8-CoA => 3-Oxo-OPC8-CoA. 3-Hydroxy-OPC8-CoA <=> trans-2-Enoyl-OPC8-CoA + H2O (R07889, EC 4.2.1.17). Catalysed by enoyl-CoA hydratase/3-hydroxyacyl-CoA dehydrogenase: 131150774, 131158833. Alternatively: 3-Hydroxy-OPC8-CoA + NAD+ <=> 3-Oxo-OPC8-CoA + NADH + H+ (R07890, EC 1.1.1.211, 1.1.1.35). Catalysed by enoyl-CoA hydratase/3-hydroxyacyl-CoA dehydrogenase: 131150774, 131158833.
8) 3-Oxo-OPC8-CoA => OPC6-CoA. OPC6-CoA + Acetyl-CoA <=> CoA + 3-Oxo-OPC8-CoA (R07891, EC 2.3.1.16). Catalysed by acetyl-CoA acyltransferase 1: 131152395, 131155544.
9) OPC6-CoA => trans-2-Enoyl-OPC6-CoA. OPC6-CoA + FAD <=> trans-2-Enoyl-OPC6-CoA + FADH2 (R07892, EC 1.3.3.6). Catalysed by acyl-CoA oxidase: 131148471, 131159470, 131163762, 131168028, 131168218.
10) trans-2-Enoyl-OPC6-CoA => 3-Oxo-OPC6-CoA. 3-Hydroxy-OPC6-CoA <=> trans-2-Enoyl-OPC6-CoA + H2O (R07893, EC 4.2.1.17). Catalysed by enoyl-CoA hydratase/3-hydroxyacyl-CoA dehydrogenase: 131150774, 131158833. Alternatively: 3-Hydroxy-OPC6-CoA + NAD+ <=> 3-Oxo-OPC6-CoA + NADH + H+ (R07894, EC 1.1.1.211, 1.1.1.35). Catalysed by enoyl-CoA hydratase/3-hydroxyacyl-CoA dehydrogenase: 131150774, 131158833.
11) 3-Oxo-OPC6-CoA => OPC4-CoA. OPC4-CoA + Acetyl-CoA <=> CoA + 3-Oxo-OPC6-CoA (R07895, EC 2.3.1.16). Catalysed by acetyl-CoA acyltransferase 1: 131152395, 131155544.
12) OPC4-CoA => trans-2-Enoyl-OPC4-CoA. OPC4-CoA + FAD <=> trans-2-Enoyl-OPC4-CoA + FADH2 (R07896, EC 1.3.3.6). Catalysed by acyl-CoA oxidase: 131148471, 131159470, 131163762, 131168028, 131168218.
13) trans-2-Enoyl-OPC4-CoA => 3-Oxo-OPC4-CoA. 3-Hydroxy-OPC4-CoA <=> trans-2-Enoyl-OPC4-CoA + H2O (R07897, EC 4.2.1.17). Catalysed by enoyl-CoA hydratase/3-hydroxyacyl-CoA dehydrogenase: 131150774, 131158833. Alternatively: 3-Hydroxy-OPC4-CoA + NAD+ <=> 3-Oxo-OPC4-CoA + NADH + H+ (R07898, EC 1.1.1.211, 1.1.1.35). Catalysed by enoyl-CoA hydratase/3-hydroxyacyl-CoA dehydrogenase: 131150774, 131158833.
14) 3-Oxo-OPC4-CoA => (+)-7-Isojasmonic acid CoA. (+)-7-Isojasmonic acid CoA + Acetyl-CoA <=> CoA + 3-Oxo-OPC4-CoA (R07899, EC 2.3.1.16). Catalysed by acetyl-CoA acyltransferase 1: 131152395, 131155544.
15) (+)-7-Isojasmonic acid CoA => (+)-7-Isojasmonic acid. Reaction R07902. No gene is listed for this step.

## Further reactions
* (9Z,12Z,15Z)-Octadecatrienoic acid => 9(S)-HPOT. (9Z,12Z,15Z)-Octadecatrienoic acid + Oxygen <=> 9(S)-HPOT (R07864, EC 1.13.11.12). Catalysed by lipoxygenase: 131144715, 131147910, 131155564, 131164964.
* 9(S)-HPOT => 9,10-EOT. 9(S)-HPOT <=> 9,10-EOT + H2O (R07865, EC 4.2.1.92). Catalysed by hydroperoxide dehydratase: 131162908.
* 9(S)-HPOT => 3,6-Nonadienal + 9-Oxononanoic acid. 9(S)-HPOT <=> 9-Oxononanoic acid + 3,6-Nonadienal (R07868). Catalysed by hydroperoxide lyase: 131149442.
* (9Z,12Z,15Z)-Octadecatrienoic acid => 2(R)-HPOT. (9Z,12Z,15Z)-Octadecatrienoic acid + Oxygen <=> 2(R)-HPOT (R12775, EC 1.13.11.92). Catalysed by fatty acid alpha-dioxygenase: 131168094, 131168196.
* 13(S)-HPOT => 3-Hexenal + 12-Oxo-9(Z)-dodecenoic acid. 13(S)-HPOT <=> 12-Oxo-9(Z)-dodecenoic acid + 3-Hexenal (R07870). Catalysed by hydroperoxide lyase: 131149442.
* 3-Hexenal => 3-Hexenol. 3-Hexenal + NADH + H+ <=> 3-Hexenol + NAD+ (R10783, EC 1.1.1.1). Catalysed by alcohol dehydrogenase class-P: 131155534, 131155536, 131159631, 131161317, 131161325, 131161327.
* 9-Hydroxy-12-oxo-10(E),15(Z)-octadecadienoic acid => 9-Hydroxy-12-oxo-15(Z)-octadecenoic acid. 9-Hydroxy-12-oxo-10(E),15(Z)-octadecadienoic acid + NADPH + H+ <=> 9-Hydroxy-12-oxo-15(Z)-octadecenoic acid + NADP+ (R12141, EC 1.3.1.-). Catalysed by chloroplastic oxoene reductase: 131156196, 131156197.
* (-)-Jasmonic acid => Methyl jasmonate. S-Adenosyl-L-methionine + (-)-Jasmonic acid <=> S-Adenosyl-L-homocysteine + Methyl jasmonate (R05759, EC 2.1.1.141). Catalysed by jasmonate O-methyltransferase: 131162839, 131162840, 131163059.
* Phosphatidylcholine => (9Z,12Z,15Z)-Octadecatrienoic acid. Phosphatidylcholine + H2O <=> 1-Acyl-sn-glycero-3-phosphocholine + (9Z,12Z,15Z)-Octadecatrienoic acid (R07859, EC 3.1.1.4). Catalysed by secretory phospholipase A2: 131165922; TAG lipase / steryl ester hydrolase / phospholipase A2 / LPA acyltransferase: 131167781.
* Phosphatidylcholine => (9Z,12Z,15Z)-Octadecatrienoic acid. Phosphatidylcholine + H2O <=> 2-Acyl-sn-glycero-3-phosphocholine + (9Z,12Z,15Z)-Octadecatrienoic acid (R07860, EC 3.1.1.32). Catalysed by phospholipase A1: 131166243; phospholipase A1: 131154238, 131159998.

## Modules complete in this genome
* Jasmonic acid biosynthesis (M00113)
